Coenzyme metabolism > coenzyme A biosynthesis > pantothenate biosynthesis > pantoate:beta-alanine ligase
Lotus japonicus, MapMan bin assignment (PLAZA 5.0)

Identifier: 7.4.1.2
Parent bin: Coenzyme metabolism > coenzyme A biosynthesis > pantothenate biosynthesis

Genes assigned to this bin (1):
- Lj1g0018515
